Organism: Phycicoccus endophyticus JCM 31784, genome GCF_014395645.1 (Actinomycetota); 6 of 8 orthologous groups of one pathway present.

- Zwf, Glucose-6-phosphate dehydrogenase (COG0364; EC 1.1.1.49): H9L10_RS13860 (WP_166104287.1, 460 aa), H9L10_RS14410 (WP_166099601.1, 476 aa)
  D-glucose 6-phosphate + NADP(+) = 6-phospho-D-glucono-1,5-lactone + NADPH + H(+)
- Pgl, 6-phosphogluconolactonase (COG0363; EC 3.1.1.31): H9L10_RS05550 (WP_166098213.1, 242 aa), H9L10_RS10470 (WP_166100128.1, 262 aa)
  6-phospho-D-glucono-1,5-lactone + H2O = 6-phospho-D-gluconate + H(+)
- Gnd, 6-phosphogluconate dehydrogenase (COG0362; EC 1.1.1.44): H9L10_RS12880 (WP_205859728.1, 466 aa)
  6-phospho-D-gluconate + NADP(+) = D-ribulose 5-phosphate + CO2 + NADPH
- Rpe, Ribulose-5-phosphate 3-epimerase (COG0036; EC 5.1.3.1): H9L10_RS05305 (WP_166098110.1, 219 aa), H9L10_RS11805 (WP_187566568.1, 129 aa), H9L10_RS11810 (WP_187566571.1, 78 aa)
  D-ribulose 5-phosphate = D-xylulose 5-phosphate
- RpiB, Ribose 5-phosphate isomerase B (COG0698; EC 5.3.1.6): H9L10_RS03430 (WP_166102271.1, 156 aa)
  aldehydo-D-ribose 5-phosphate = D-ribulose 5-phosphate
- TalB, Transaldolase (COG0176; EC 2.2.1.2): H9L10_RS16020 (WP_166098224.1, 371 aa)
  D-sedoheptulose 7-phosphate + D-glyceraldehyde 3-phosphate = D-erythrose 4-phosphate + beta-D-fructose 6-phosphate
Not found in this genome: RpiA (COG0120), TktA (COG0021)

Pathway or system: Pentose phosphate pathway.
